Cysteine and methionine metabolism in Hydra magnipapillata
Subsystem of Path2Models BMID000000142018, a genome-scale metabolic model of Hydra magnipapillata. It holds 29 reactions and 21 genes.
The model assigns no subsystems; reactions are grouped by the KEGG pathway of their KEGG reaction, so a group may be only a fragment of its pathway. Arrows are two-way because the pipeline did not curate directions.

- H2O + L-cystathionine dizwitterion <-> homocysteine zwitterion + L-serine in the intracellular. L-serine hydro-lyase (adding homocysteine; L-cystathionine-forming) (EC 4.2.1.22), encoded by 100209141. KEGG R01290.
- homocysteine zwitterion + betaine <-> N,N-dimethylglycine zwitterion + L-methionine zwitterion in the intracellular. Trimethylaminoacetate:L-homosysteine S-methyltransferase (EC 2.1.1.5), encoded by 100206048 or 100204966. KEGG R02821.
- 4-methylthio-2-oxobutanoate + L-glutamate <-> 2-oxoglutarate + L-methionine zwitterion in the intracellular. R07396 (EC 2.6.1.2, 2.6.1.42, 2.6.1.5, 2.6.1.57, 2.6.1.6, 2.6.1.73), encoded by 100204677. KEGG R07396.
- 2-oxoglutarate + L-cysteate(1-) <-> 3-sulfonatopyruvate(2-) + L-glutamate in the intracellular. L-cysteate:2-oxoglutarate aminotransferase (EC 2.6.1.1), encoded by 100198597. KEGG R02433.
- 2-oxoglutarate + 3-sulfino-L-alanine <-> 3-sulfinyl-pyruvate + L-glutamate in the intracellular. 3-sulfino-L-alanine:2-oxoglutarate aminotransferase (EC 2.6.1.-, 2.6.1.1), encoded by 100198597. KEGG R02619.
- 2-oxoglutarate + L-cysteine zwitterion <-> 3-mercaptopyruvate + L-glutamate in the intracellular. L-Cysteine:2-oxoglutarate aminotransferase (EC 2.6.1.1, 2.6.1.3), encoded by 100198597. KEGG R00895.
- pyruvate + trioxidosulfanidosulfate(1-) <-> 3-mercaptopyruvate + HSO(3)(-) in the intracellular. 3-Mercaptopyruvate:cyanide sulfurtransferase (EC 2.8.1.2), encoded by 100198464. KEGG R03105.
- 2-oxoglutarate + L-cysteine zwitterion <-> 3-mercaptopyruvate + glutamate(1-) in the intracellular. L-cysteine:2-oxoglutarate aminotransferase (EC 2.6.1.1), encoded by 100198597. KEGG R00896.
- L-methionine zwitterion + (6S)-5,6,7,8-tetrahydrofolate <-> homocysteine zwitterion + 5-methyltetrahydrofolate(2-) in the intracellular. 5-Methyltetrahydrofolate:L-homocysteine S-methyltransferase (EC 2.1.1.13, 2.1.1.14), encoded by 100204966 or 100206048. KEGG R00946.
- S-adenosyl-L-homocysteine + H2O <-> homocysteine zwitterion + adenosine in the intracellular. S-Adenosyl-L-homocysteine hydrolase (EC 3.3.1.1), encoded by 100198914 or 100203153. KEGG R00192.
- H(+) + S-adenosyl-L-homocysteine + L-methionine zwitterion <-> homocysteine zwitterion + S-adenosyl-L-methionine in the intracellular. S-Adenosyl-L-methionine:L-homocysteine S-methyltransferase (EC 2.1.1.-, 2.1.1.10), encoded by 100204966 or 100206048. KEGG R00650.
- H(+) + S-adenosyl-L-methionine <-> CO(2) + S-adenosylmethioninaminium in the intracellular. S-adenosyl-L-methionine carboxy-lyase [(5-deoxy-5-adenosyl)(3-aminopropyl)methylsulfonium-forming] (EC 4.1.1.50), encoded by 100209741. KEGG R00178.
- H(+) + spermidine(3+) + 5'-S-methyl-5'-thioadenosine <-> putrescine + S-adenosylmethioninaminium in the intracellular. S-adenosylmethioninamine:putrescine 3-aminopropyltransferase (EC 2.5.1.16), encoded by 100215302. KEGG R01920.
- H(+) + 5'-S-methyl-5'-thioadenosine + spermine(4+) <-> spermidine(3+) + S-adenosylmethioninaminium in the intracellular. S-adenosylmethioninamine:spermidine 3-aminopropyltransferase (EC 2.5.1.16, 2.5.1.22), encoded by 100215302. KEGG R02869.
- H2O + ATP + L-methionine zwitterion <-> diphosphate(3-) + S-adenosyl-L-methionine + phosphate in the intracellular. ATP:L-methionine S-adenosyltransferase (EC 2.5.1.6), encoded by 100199441. KEGG R00177.
- H(+) + a DNA 5-methylcytosine + S-adenosyl-L-homocysteine <-> DNA-Cytosines + S-adenosyl-L-methionine in the intracellular. S-Adenosyl-L-methionine:DNA (cytosine-5-)-methyltransferase (EC 2.1.1.37), encoded by 100202736 or 100209870. KEGG R04858.
- homocysteine zwitterion + 5-methyltetrahydropteroyltri-L-glutamate(4-) <-> tetrahydropteroyltri-L-glutamate(4-) + L-methionine zwitterion in the intracellular. 5-Methyltetrahydropteroyltri-L-glutamate:L-homocysteine S-methyltransferase (EC 2.1.1.14), encoded by 100204966 or 100206048. KEGG R04405.
- H2O + dioxygen + L-methionine zwitterion <-> NH4(+) + hydrogen peroxide + 4-methylthio-2-oxobutanoate in the intracellular. L-Methionine:oxygen oxidoreductase (deaminating) (EC 1.4.3.2), encoded by 100204677. KEGG R00648.
- H(+) + 4-methylthio-2-oxobutanoate + formate <-> dioxygen + 1,2-dihydroxy-3-keto-5-methylthiopentene in the intracellular. 1,2-dihydroxy-5-(methylthio)pent-1-en-3-one:oxygen oxidoreductase (formate-forming) (EC 1.13.11.54), encoded by 100208060. KEGG R07364.
- H(+) + dioxygen + 1,2-dihydroxy-3-keto-5-methylthiopentene <-> H(+) + 3-(methylthio)propionate + carbon monoxide(1+) + formate in the intracellular. 1,2-dihydroxy-5-(methylthio)pent-1-en-3-one:oxygen oxidoreductase (formate- and CO-forming) (EC 1.13.11.53), encoded by 100208060. KEGG R07363.
- H2O + 5-(methylsulfanyl)-2,3-dioxopentyl phosphate(2-) <-> H(+) + 1,2-dihydroxy-3-keto-5-methylthiopentene + phosphate in the intracellular. 2-hydroxy-5-(methylthio)-3-oxopent-1-enyl phosphate phosphohydrolase (EC 3.1.3.77, 3.1.3.87), encoded by 100213757. KEGG R07394, R07395.
- H(+) + 3-sulfino-L-alanine <-> dioxygen + L-cysteine zwitterion in the intracellular. L-Cysteine:oxygen oxidoreductase (EC 1.13.11.20), encoded by 100204586. KEGG R00893.
- H2O + L-cystathionine dizwitterion <-> NH4(+) + 2-oxobutanoate + L-cysteine zwitterion in the intracellular. L-cystathionine cysteine-lyase (deaminating; 2-oxobutanoate-forming) (EC 4.4.1.1), encoded by 100214967. KEGG R01001.
- acetate + L-cysteine zwitterion <-> O-acetyl-L-serine zwitterion + hydrogen sulfide in the intracellular. O3-acetyl-L-serine:hydrogen-sulfide 2-amino-2-carboxyethyltransferase (EC 2.5.1.47, 2.5.1.49, 2.5.1.65, 4.2.99.8), encoded by 100202405. KEGG R00897.
- H2O + L-cysteine zwitterion <-> H(+) + NH4(+) + pyruvate + hydrogen sulfide in the intracellular. L-Cysteine hydrogen-sulfide-lyase (deaminating; pyruvate-forming) (EC 4.1.99.1, 4.4.1.1, 4.4.1.8), encoded by 100214967. KEGG R00782.
- H2O + L-cystine zwitterion <-> NH4(+) + pyruvate + 3-disulfanyl-L-alanine zwitterion in the intracellular. L-Cystine L-Cysteine-lyase (deaminating) (EC 4.4.1.1, 4.4.1.8), encoded by 100214967. KEGG R02408.
- H2O + 5-(methylsulfanyl)-2,3-dioxopentyl phosphate(2-) <-> S-methyl-5-thio-D-ribulose 1-phosphate(2-) in the intracellular. S-methyl-5-thio-D-ribulose-1-phosphate hydro-lyase (EC 4.2.1.109), encoded by 100202452. KEGG R07392.
- S-methyl-5-thio-alpha-D-ribose 1-phosphate(2-) <-> S-methyl-5-thio-D-ribulose 1-phosphate(2-) in the intracellular. 5-Methylthio-5-deoxy-D-ribose-1-phosphate ketol-isomerase (EC 5.3.1.23), encoded by 100206503. KEGG R04420.
- adenine + S-methyl-5-thio-alpha-D-ribose 1-phosphate(2-) <-> 5'-S-methyl-5'-thioadenosine + phosphate in the intracellular. S-methyl-5'-thioadenosine:phosphate S-methyl-5-thio-alpha-D-ribosyl-transferase (EC 2.4.2.28), encoded by 100198432. KEGG R01402.